Organism: Mus musculus (translated from human by orthology)

Regulation collected from pathway and interaction resources:
- Binding partners, no direction known: Atn1 [HPRD, SPIKE; PMID 16713569, 17145710]; Bag4 [HINT, HuRI; PMID 34133714]; Rere [HPRD, SPIKE; PMID 16713569, 17145710]

Target: Alg13
Identifier: Q9D8C3
Protein name: UDP-N-acetylglucosamine transferase subunit ALG13